Aminoacyl-tRNA synthetases in Desulfobacula toluolica Tol2

Genome GCF_000307105.1 (Thermodesulfobacteriota); 23 of 26 orthologous groups present.

- AlaS, Alanyl-tRNA synthetase (COG0013; EC 6.1.1.7): TOL2_RS15875 (WP_014958340.1, 883 aa)
  tRNA(Ala) + L-alanine + ATP = L-alanyl-tRNA(Ala) + AMP + diphosphate
- AsnS, Aspartyl/asparaginyl-tRNA synthetase (COG0017; EC 6.1.1.22): TOL2_RS21765 (WP_014959435.1, 459 aa)
  tRNA(Asn) + L-asparagine + ATP = L-asparaginyl-tRNA(Asn) + AMP + diphosphate + H(+)
- ArgS, Arginyl-tRNA synthetase (COG0018; EC 6.1.1.19): TOL2_RS18090 (WP_014958740.1, 555 aa)
  tRNA(Arg) + L-arginine + ATP = L-arginyl-tRNA(Arg) + AMP + diphosphate
- AspS, Aspartyl-tRNA synthetase (COG0173; EC 6.1.1.12): TOL2_RS06185 (WP_014956655.1, 706 aa), TOL2_RS21145 (WP_014959314.1, 595 aa)
  tRNA(Asp) + L-aspartate + ATP = L-aspartyl-tRNA(Asp) + AMP + diphosphate
- CysS, Cysteinyl-tRNA synthetase (COG0215; EC 6.1.1.16): TOL2_RS05950 (WP_014956610.1, 487 aa), TOL2_RS07170 (WP_014956841.1, 761 aa)
  tRNA(Cys) + L-cysteine + ATP = L-cysteinyl-tRNA(Cys) + AMP + diphosphate
- GatA, Asp-tRNAAsn/Glu-tRNAGln amidotransferase A subunit or related amidase (COG0154; EC 6.3.5.7): TOL2_RS06190 (WP_014956656.1, 411 aa), TOL2_RS18075 (WP_014958737.1, 490 aa)
  L-glutamyl-tRNA(Gln) + L-glutamine + ATP + H2O = L-glutaminyl-tRNA(Gln) + L-glutamate + ADP + phosphate + H(+)
- GatB, Asp-tRNAAsn/Glu-tRNAGln amidotransferase B subunit (COG0064): TOL2_RS06195 (WP_014956657.1, 475 aa), TOL2_RS18040 (WP_014958730.1, 475 aa)
- GatC, Asp-tRNAAsn/Glu-tRNAGln amidotransferase C subunit (COG0721): TOL2_RS06185 (WP_014956655.1, 706 aa), TOL2_RS18080 (WP_014958738.1, 95 aa)
- GlyS, Glycyl-tRNA synthetase beta subunit (COG0751; EC 6.1.1.14): TOL2_RS11940 (WP_014957694.1, 691 aa)
  tRNA(Gly) + glycine + ATP = glycyl-tRNA(Gly) + AMP + diphosphate
- GlyQ, Glycyl-tRNA synthetase alpha subunit (COG0752; EC 6.1.1.14): TOL2_RS11945 (WP_014957695.1, 293 aa)
  tRNA(Gly) + glycine + ATP = glycyl-tRNA(Gly) + AMP + diphosphate
- HisS, Histidyl-tRNA synthetase (COG0124; EC 6.1.1.21): TOL2_RS21140 (WP_014959313.1, 418 aa)
  tRNA(His) + L-histidine + ATP = L-histidyl-tRNA(His) + AMP + diphosphate + H(+)
- IleS, Isoleucyl-tRNA synthetase (COG0060; EC 6.1.1.5): TOL2_RS11335 (WP_014957579.1, 931 aa)
  tRNA(Ile) + L-isoleucine + ATP = L-isoleucyl-tRNA(Ile) + AMP + diphosphate
- LeuS, Leucyl-tRNA synthetase (COG0495; EC 6.1.1.4): TOL2_RS12170 (WP_014957737.1, 867 aa)
  tRNA(Leu) + L-leucine + ATP = L-leucyl-tRNA(Leu) + AMP + diphosphate
- LysU, Lysyl-tRNA synthetase (class II) (COG1190; EC 6.1.1.6): TOL2_RS10770 (WP_014957499.1, 493 aa)
  tRNA(Lys) + L-lysine + ATP = L-lysyl-tRNA(Lys) + AMP + diphosphate
- MetG, Methionyl-tRNA synthetase (COG0143; EC 6.1.1.10): TOL2_RS07140 (WP_014956835.1, 642 aa)
  tRNA(Met) + L-methionine + ATP = L-methionyl-tRNA(Met) + AMP + diphosphate
- PheS, Phenylalanyl-tRNA synthetase alpha subunit (COG0016; EC 6.1.1.20): TOL2_RS02525 (WP_014955982.1, 335 aa)
  tRNA(Phe) + L-phenylalanine + ATP = L-phenylalanyl-tRNA(Phe) + AMP + diphosphate + H(+)
- PheT, Phenylalanyl-tRNA synthetase beta subunit (COG0072; EC 6.1.1.20): TOL2_RS02530 (WP_232508036.1, 824 aa)
  tRNA(Phe) + L-phenylalanine + ATP = L-phenylalanyl-tRNA(Phe) + AMP + diphosphate + H(+)
- ProS, Prolyl-tRNA synthetase (COG0442; EC 6.1.1.15): TOL2_RS21225 (WP_014959330.1, 503 aa)
  tRNA(Pro) + L-proline + ATP = L-prolyl-tRNA(Pro) + AMP + diphosphate
- SerS, Seryl-tRNA synthetase (COG0172; EC 6.1.1.11): TOL2_RS03230 (WP_014956116.1, 429 aa)
  (1) tRNA(Ser) + L-serine + ATP = L-seryl-tRNA(Ser) + AMP + diphosphate + H(+). (2) tRNA(Sec) + L-serine + ATP = L-seryl-tRNA(Sec) + AMP + diphosphate + H(+)
- TrpS, Tryptophanyl-tRNA synthetase (COG0180; EC 6.1.1.2): TOL2_RS10790 (WP_014957503.1, 336 aa)
  tRNA(Trp) + L-tryptophan + ATP = L-tryptophyl-tRNA(Trp) + AMP + diphosphate + H(+)
- TyrS, Tyrosyl-tRNA synthetase (COG0162; EC 6.1.1.1): TOL2_RS10605 (WP_014957471.1, 428 aa)
  tRNA(Tyr) + L-tyrosine + ATP = L-tyrosyl-tRNA(Tyr) + AMP + diphosphate + H(+)
- ThrS, Threonyl-tRNA synthetase (COG0441; EC 6.1.1.3): TOL2_RS04815 (WP_014956402.1, 637 aa)
  tRNA(Thr) + L-threonine + ATP = L-threonyl-tRNA(Thr) + AMP + diphosphate + H(+)
- ValS, Valyl-tRNA synthetase (COG0525; EC 6.1.1.9): TOL2_RS08870 (WP_014957157.1, 885 aa)
  tRNA(Val) + L-valine + ATP = L-valyl-tRNA(Val) + AMP + diphosphate
Not found in this genome: GRS1 (COG0423), LysS (COG1384), SepRS (COG2024)
